Entner-Doudoroff pathway in Halomonas heilongjiangensis

Class: Carbohydrate metabolism. Proteins placed by automatic annotation (unreviewed entries).

Member: phosphogluconate dehydratase (EC 4.2.1.12). Genes: edd (C1H66_16995, A0A2N7TIG3)
  6-phospho-D-gluconate = 2-dehydro-3-deoxy-6-phospho-D-gluconate + H2O [RHEA:17277]
